Heme A biosynthesis in Cytobacillus depressus

Class: Porphyrin-containing compound metabolism. Proteins placed by automatic annotation (unreviewed entries).

Sub-pathway: heme A from heme O
Step 1 of 1: heme a synthase (EC 1.17.99.9). Genes: ctaA (F7731_07120, A0A6L3V995)
  Fe(II)-heme o + 2 A + H2O = Fe(II)-heme a + 2 AH2 [RHEA:63388]
